Organism: Rattus norvegicus (translated from human by orthology)

Regulation collected from pathway and interaction resources:
1. Myc (Myc proto-oncogene protein) activates [this gene product] [SPIKE; PMID 17093053]
2. Raf1 acts on [this gene product] [HPRD, PhosphoPoint; PMID 12620389]
3. Binding partners, no direction known: Ints14 [HINT, IntAct; PMID 26496610, 32647223, 33548203, 33961781, 38570683]

Target: Ints10
Identifier: A0A0G2K8E5